Organism: Komagataeibacter xylinus E25, genome GCF_000550765.1 (Alphaproteobacteria); 6 of 12 orthologous groups of one pathway present.

- RlmE, 23S rRNA U2552 (ribose-2'-O)-methylase RlmE/FtsJ (COG0293; EC 2.1.1.166): H845_RS08585 (WP_025438676.1, 254 aa)
  uridine(2552) in 23S rRNA + S-adenosyl-L-methionine = 2'-O-methyluridine(2552) in 23S rRNA + S-adenosyl-L-homocysteine + H(+)
- RlmH, 23S rRNA pseudoU1915 N3-methylase RlmH (COG1576; EC 2.1.1.177): H845_RS13580 (WP_025439554.1, 152 aa)
  pseudouridine(1915) in 23S rRNA + S-adenosyl-L-methionine = N(3)-methylpseudouridine(1915) in 23S rRNA + S-adenosyl-L-homocysteine + H(+)
- RlmJ, 23S rRNA A2030 N6-methylase RlmJ (COG2961; EC 2.1.1.266): H845_RS00985 (WP_025437282.1, 283 aa)
  adenosine(2030) in 23S rRNA + S-adenosyl-L-methionine = N(6)-methyladenosine(2030) in 23S rRNA + S-adenosyl-L-homocysteine + H(+)
- RlmM, 23S rRNA C2498 (ribose-2'-O)-methylase RlmM (COG2933; EC 2.1.1.186): H845_RS10225 (WP_025438969.1, 316 aa)
  cytidine(2498) in 23S rRNA + S-adenosyl-L-methionine = 2'-O-methylcytidine(2498) in 23S rRNA + S-adenosyl-L-homocysteine + H(+)
- RlmN, 23S rRNA A2503 and tRNA A37 adenine C2-methylase RlmN (COG0820; EC 2.1.1.192): H845_RS08620 (WP_025438683.1, 414 aa)
  (1) adenosine(2503) in 23S rRNA + 2 reduced [2Fe-2S]-[ferredoxin] + 2 S-adenosyl-L-methionine = 2-methyladenosine(2503) in 23S rRNA + 5'-deoxyadenosine + L-methionine + 2 oxidized [2Fe-2S]-[ferredoxin] + S-adenosyl-L-homocysteine. (2) adenosine(37) in tRNA + 2 reduced [2Fe-2S]-[ferredoxin] + 2 S-adenosyl-L-methionine = 2-methyladenosine(37) in tRNA + 5'-deoxyadenosine + L-methionine + 2 oxidized [2Fe-2S]-[ferredoxin] + S-adenosyl-L-homocysteine
- RluA, 23S rRNA- or tRNA-specific pseudouridine synthase RluA (COG0564; EC 5.4.99.28;EC 5.4.99.29): H845_RS02045 (WP_025437476.1, 325 aa), H845_RS02160 (WP_025437496.1, 323 aa), H845_RS15105 (WP_025439824.1, 252 aa)
  uridine(32) in tRNA = pseudouridine(32) in tRNA; uridine(746) in 23S rRNA = pseudouridine(746) in 23S rRNA
Not found in this genome: RlmF (COG3129), RlmK (COG1092), RlmL (COG0116), RlhA (COG0826), MrnC (COG1939), YhaM (COG3481)

Pathway or system: 23S rRNA modification.
